Lipid metabolism > glycerolipid metabolism > triacylglycerol biosynthesis > acyl-CoA:diacylglycerol acyltransferase activities > acyl-CoA:diacylglycerol acyltransferase (DGAT2)
Cucumis sativus, MapMan bin assignment (MapMan store resource 536)

Identifier: 5.2.3.1.2
Parent bin: Lipid metabolism > glycerolipid metabolism > triacylglycerol biosynthesis > acyl-CoA:diacylglycerol acyltransferase activities

Genes assigned to this bin (2):
- csav3_3g000090
- csav3_ung149160
